Organism: Solanum tuberosum
Source: MapMan bin assignment (Mercator4 v7, UniTato)

Genes assigned to this bin (2):
- Soltu.DM.03G016190
- Soltu.DM.10G006010

MapMan bin: Coenzyme metabolism > iron-sulfur cluster assembly machinery > plastidial SUF system > export machinery > transfer factor *(NEET)
Identifier: 7.12.1.3.1
Parent bin: Coenzyme metabolism > iron-sulfur cluster assembly machinery > plastidial SUF system > export machinery
